Organism: Ananas comosus
Source: MapMan bin assignment (PLAZA 5.0)

Mitochondrial ribosome (64):
Aco000596 Aco002471 Aco002619 Aco003607 Aco008333 Aco009094 Aco010012 Aco010049 Aco010467 Aco011606 Aco012421 Aco015892 Aco018400 Aco018916 Aco019122 Aco019157 Aco019169 Aco019172 Aco019776 Aco019959 Aco020202 Aco020223 Aco021186 Aco021784 Aco021950
Aco021952 Aco022186 Aco022187 Aco022613 Aco023642 Aco025662 Aco026157 Aco026161 Aco026918 Aco027299 Aco027301 Aco027694 Aco029054 Aco029785 Aco030973 Aco030994 LOC109706773 LOC109706894 LOC109708242 LOC109708599 LOC109711516 LOC109712083 LOC109712687 LOC109714746 LOC109714905
LOC109715465 LOC109716008 LOC109718217 LOC109718607 LOC109718932 LOC109719505 LOC109719909 LOC109721344 LOC109724267 LOC109724290 LOC109724655 LOC109725152 LOC109727046 LOC109728066

Plastidial ribosome (64):
Aco007410, LOC109717658, Aco029054, LOC109709771, LOC109719846, LOC109713657, LOC109726827, Aco028130, LOC109725171, LOC109720530, Aco005363, LOC109711006, Aco019565, Aco027528, LOC109727716, LOC109718607, Aco025717, Aco025939, LOC109728884, LOC109724239, Aco010592, LOC109719325, Aco019180, LOC109712083, LOC109722378,
LOC109716085, LOC109725197, LOC109724290, Aco018400, LOC109723984, Aco024829, Aco007492, Aco016793, Aco017553, Aco028613, LOC109718866, LOC109727718, LOC109725922, LOC109728254, LOC109719812, LOC109710851, Aco003724, Aco021894, Aco016798, Aco025940, Aco012870, Aco031279, LOC109723677, LOC109723532, LOC109722238,
Aco021881, Aco011239, LOC109712286, LOC109714509, LOC109724655, Aco031409, Aco006185, Aco016797, Aco025941, LOC109721779, LOC109728248, Aco020798, LOC109723850, Aco031095

Translation initiation (7):
- Aco018329
- Aco021401
- Aco008444
- Aco030928
- Aco007487
- LOC109706492 (translation initiation factor IF-3-like)
- Aco008873

Translation elongation (8):
LOC109726383, Aco023597, Aco022994, LOC109727798, LOC109724947, LOC109707462, LOC109719845, LOC109713373

Translation termination (7):
- Aco008085
- Aco004752
- LOC109709584 (peptide chain release factor PrfB3, chloroplastic)
- LOC109720788 (peptide chain release factor PrfB2, chloroplastic)
- Aco022000
- Aco024612
- Aco020259

Peptide deformylation (2):
- Aco005384
- Aco022290

MapMan bin: Protein biosynthesis > organelle machinery
Identifier: 17.7
Parent bin: Protein biosynthesis
Child terms with annotated genes: Protein biosynthesis > organelle machinery > mitochondrial ribosome (64); Protein biosynthesis > organelle machinery > plastidial ribosome (64); Protein biosynthesis > organelle machinery > translation initiation (7); Protein biosynthesis > organelle machinery > translation elongation (8); Protein biosynthesis > organelle machinery > translation termination (7); Protein biosynthesis > organelle machinery > peptide deformylation (2)
